One subsystem of Gut microbiome atlas model msp_0608, a genome-scale metabolic model of Muribaculaceae bacterium sp7 (metagenomic species pangenome msp_0608): 3 reactions.
The model file names no subsystems; reactions are grouped by the subsystem or pathway that their identifiers have in BiGG, VMH, KEGG or MetaCyc, so a group may be only a fragment of its pathway.

1. Nitrile aminohydrolase, EC 3.5.5.1, 3.5.5.2, 3.5.5.5, 3.5.5.7
   2 H2O + R-CN <=> NH3 + Carboxylic acid  (cytosol)

2. ATP:carbamate phosphotransferase, EC 2.7.2.2
   ADP + Carbamoylphosphate => ATP + H+ + Carbamate  (cytosol)

3. ethylnitronate:oxygen 2-oxidoreductase (nitrite-forming), EC 1.13.12.16
   O2 + FMNH2 + Ethylnitronate => H2O + FMN + Acetaldehyde + Nitrite  (cytosol)

Subsystem: Nitrogen metabolism